Serine biosynthesis in Verrucomicrobium spinosum DSM 4136 JCM 18804

Genome GCF_000172155.1 (Verrucomicrobiota); 3 of 4 orthologous groups present.

- SerA, Phosphoglycerate dehydrogenase (COG0111; EC 1.1.1.95): VSP_RS02220 (WP_232289539.1, 576 aa), VSP_RS02470 (WP_009958495.1, 324 aa), VSP_RS06860 (WP_009959620.1, 319 aa)
  (2R)-3-phosphoglycerate + NAD(+) = 3-phosphooxypyruvate + NADH + H(+)
- SerB, Phosphoserine phosphatase (COG0560; EC 3.1.3.3): VSP_RS04190 (WP_009958972.1, 251 aa), VSP_RS10070 (WP_198141356.1, 282 aa)
  (1) O-phospho-L-serine + H2O = L-serine + phosphate. (2) O-phospho-D-serine + H2O = D-serine + phosphate
- GlyA, Glycine/serine hydroxymethyltransferase (COG0112; EC 2.1.2.1): VSP_RS24040 (WP_009963904.1, 508 aa), VSP_RS43320 (WP_232289578.1, 419 aa)
  (6R)-5,10-methylene-5,6,7,8-tetrahydrofolate + glycine + H2O = (6S)-5,6,7,8-tetrahydrofolate + L-serine
Not found in this genome: SerC (COG1932)
